A KEGG organism pathway
Organism: Thermococcus pacificus (Prokaryotes > Archaea > Methanobacteriota > Thermococcus)
The steps and any description are KEGG's general ones. This genome's genes are matched to them by orthology.

Reactions:
- Sulfate => Adenylyl sulfate. ATP + Sulfate <=> Diphosphate + Adenylyl sulfate (R00529, EC 2.7.7.4). Catalysed by sulfate adenylyltransferase: A3L08_02355.
- Pyruvate + L-Aspartate 4-semialdehyde => (2S,4S)-4-Hydroxy-2,3,4,5-tetrahydrodipicolinate. L-Aspartate 4-semialdehyde + Pyruvate <=> (2S,4S)-4-Hydroxy-2,3,4,5-tetrahydrodipicolinate + H2O (R10147, EC 4.3.3.7). Catalysed by 4-hydroxy-tetrahydrodipicolinate synthase: A3L08_06290.

This pathway is Monobactam biosynthesis - Thermococcus pacificus.
KEGG pathway tpaf00261
Class: Metabolism > Biosynthesis of other secondary metabolites

Monobactams are beta-lactam antibiotics containing a monocyclic beta-lactam nucleus, which is structurally different from penicillin and cephalosporin core structures with another fused ring. This diagram shows biosynthesis of nocardicin A, a naturally occurring monobactam, via the pentapeptide formed by condensation of L-4-hydroxyphenylglycine (L-pHPG), L-arginine and L-serine. Other naturally occurring monobactams are also shown but the biosynthetic pathway is not yet fully characterized. Sulfazecin and other 3-aminomonobactamic acid derivatives are derived from serine or threonine, and tabtoxinine-beta-lactam is a phytotoxin. Aztreonam, a synthetic monobactam originally isolated as SQ 26,180 from Chromobacterium violaceum, is the first clinically used monobactam.
